A KEGG organism pathway
Organism: Sporomusa acidovorans (Prokaryotes > Bacteria > other Bacillota > Sporomusa)
Genes are placed on KEGG's reference pathway by orthology. The organism may not use every step.
Only part of this genome's gene assignments is listed here.

Reaction sequence 1
Step 1: Nitrate => Nitrite. Nitrite + Acceptor + H2O <=> Nitrate + Reduced acceptor (R00798, EC 1.7.99.-). Catalysed by nitrate reductase (cytochrome): napA_4 (SPACI_052730). Alternatively: 2 Ferrocytochrome + Nitrate <=> 2 Ferricytochrome + Nitrite + H2O (R03071, EC 1.9.6.1). Catalysed by nitrate reductase (cytochrome): napA_4.
Step 2: Nitrite => Ammonia. Ammonia + 2 H2O + 6 Ferricytochrome c <=> Nitrite + 6 Ferrocytochrome c + 6 H+ (R05712, EC 1.7.2.2). Catalysed by nitrite reductase (cytochrome c-552): nrfA_1 (SPACI_025020), nrfA_2 (SPACI_052440); cytochrome c nitrite reductase small subunit: SPACI_025010.

Further reactions
- Nitrogen => Ammonia. 16 ATP + Nitrogen + 8 Reduced ferredoxin + 8 H+ + 16 H2O <=> 16 Orthophosphate + 16 ADP + 8 Oxidized ferredoxin + 2 Ammonia + Hydrogen (R05185, EC 1.18.6.1). Catalysed by nitrogenase molybdenum-iron protein alpha chain: bchB_1 (SPACI_010350), nifD_1 (SPACI_011480), nifD_3 (SPACI_052160); nitrogenase iron protein NifH: nifH1_1 (SPACI_010340), nifH (SPACI_011630), nifH1_2 (SPACI_052190).
- Nitrous oxide => Nitrogen. Nitrogen + 2 Ferricytochrome c + H2O <=> Nitrous oxide + 2 Ferrocytochrome c + 2 H+ (R02804, EC 1.7.2.4). Catalysed by nitrous-oxide reductase: nosZ (SPACI_052630).
- L-Glutamate <=> Ammonia. L-Glutamate + NADP+ + H2O <=> 2-Oxoglutarate + Ammonia + NADPH + H+ (R00248, EC 1.4.1.13, 1.4.1.4). Catalysed by glutamate dehydrogenase (NADP+): gdh_1 (SPACI_012110), gdh_2 (SPACI_036760); glutamate synthase (NADPH) small chain: gltD (SPACI_002990).
- L-Glutamine => L-Glutamate. 2 L-Glutamate + NADP+ <=> L-Glutamine + 2-Oxoglutarate + NADPH + H+ (R00114, EC 1.4.1.13). Catalysed by glutamate synthase (NADPH) small chain: gltD.
- HCO3- + Cyanate => Carbamate. Cyanate + H+ + HCO3- <=> CO2 + Carbamate (R03546, EC 4.2.1.104). Catalysed by cyanate lyase: cynS (SPACI_046940).
- Hydroxylamine => Ammonia. Ammonia + NAD+ + H2O <=> Hydroxylamine + NADH + H+ (R00143, EC 1.7.99.1). Catalysed by hydroxylamine reductase: hcp_1 (SPACI_025340), hcp_2 (SPACI_051000).

Name of this pathway: Nitrogen metabolism - Sporomusa acidovorans
KEGG pathway sacv00910
Class: Metabolism > Energy metabolism

The biological process of the nitrogen cycle is a complex interplay among different microorganisms catalyzing different reactions, where nitrogen is found in various oxidation states ranging from +5 in nitrate to -3 in ammonia. The core nitrogen cycle involves four reduction pathways and two oxidation pathways. Nitrogen fixation is the process of reducing atmospheric molecular nitrogen to ammonia, a biologically useful reduced form incorporated into amino acids and other vital compounds. The ability of fixing atmospheric nitrogen by the nitrogenase enzyme complex is present in restricted prokaryotes (diazotrophs). The other reduction pathways are assimilatory nitrate reduction and dissimilatory nitrate reduction both for conversion to ammonia, and denitrification. Denitrification is a respiration in which nitrate or nitrite is reduced as a terminal electron acceptor under low oxygen or anoxic conditions, producing gaseous nitrogen compounds (N2, NO and N2O) to the atmosphere. The two oxidation pathways are nitrification and anaerobic ammonium oxidation (anammox). Nitrification is the oxidation of ammonia (NH3) with oxygen into nitrite followed by the oxidation of nitrite into nitrate. The first step is performed by ammonia-oxidizing microorganisms (e.g., Nitrosomonas and Nitrosococcus) and the second step by nitrite-oxidizing microorganisms (e.g., Nitrobacter). Anammox is a biochemical process of oxidizing ammonium (NH4+) into dinitrogen gas (N2) using nitrite as an electron acceptor. It occurs in the anammoxosome, a membrane bound compartment inside the cytoplasm, of anammox bacteria (e.g., Planctomycetes).
